Riok3
Organism: Mus musculus (translated from human by orthology)
Evidence: text mining, prediction, high-throughput screens or automatic expansion of pathway diagrams; not curated as such by hand
Identifier: Q9DBU3
Protein name: Serine/threonine-protein kinase RIO3

Text-mined or predicted regulation:
- Esr1 (Estrogen receptor) regulates transcription of Riok3 [HTRIdb, PAZAR, DoRothEA confidence D; PMID 18414489]
- Hif1a (Hypoxia-inducible factor 1-alpha) regulates transcription of Riok3 [ARACNe-GTEx, HTRIdb, PAZAR, DoRothEA confidence D; PMID 19828020]
- Transcription factors without a cited paper, each regulates transcription of Riok3: Cebpa, E2f4, Egr1, Ets1, Fos, Hnf4a, Tal1 [PAZAR, DoRothEA confidence D]; Esr2 [ReMap, DoRothEA confidence D]; Foxa1 [HOCOMOCO, PAZAR, DoRothEA confidence C]